# One carbon pool by folate - Hydrogenophaga pseudoflava
KEGG pathway hpse00670
Organism: Hydrogenophaga pseudoflava (Prokaryotes > Bacteria > Betaproteobacteria > Hydrogenophaga)
Projected from a reference pathway through KEGG orthologs, so not all of it need apply to this organism.
Class: Metabolism > Metabolism of cofactors and vitamins

## C1-unit interconversion, prokaryotes (module M00140, partly present)
1) Tetrahydrofolate <=> 5,10-Methylenetetrahydrofolate. 5,10-Methylenetetrahydrofolate + Glycine + H2O <=> Tetrahydrofolate + L-Serine (R00945, EC 2.1.2.1). Catalysed by glycine hydroxymethyltransferase: glyA2 (HPF_16100).
2) 5,10-Methylenetetrahydrofolate <=> 5,10-Methenyltetrahydrofolate. 5,10-Methylenetetrahydrofolate + NADP+ <=> 5,10-Methenyltetrahydrofolate + NADPH (R01220, EC 1.5.1.5). Catalysed by methylenetetrahydrofolate dehydrogenase (NADP+) / methenyltetrahydrofolate cyclohydrolase: folD (HPF_10490).
3) 5,10-Methenyltetrahydrofolate <=> 10-Formyltetrahydrofolate. 5,10-Methenyltetrahydrofolate + H2O <=> 10-Formyltetrahydrofolate + H+ (R01655, EC 3.5.4.9). Catalysed by methylenetetrahydrofolate dehydrogenase (NADP+) / methenyltetrahydrofolate cyclohydrolase: folD.
4) 10-Formyltetrahydrofolate <=> Tetrahydrofolate. Reaction R00943. No gene is listed for this step.

## Methionine degradation (module M00035, partly present)
1) L-Methionine => S-Adenosyl-L-methionine. Orthophosphate + Diphosphate + S-Adenosyl-L-methionine <=> ATP + L-Methionine + H2O (R00177, EC 2.5.1.6). Catalysed by S-adenosylmethionine synthetase: metK (HPF_19875).
2) S-Adenosyl-L-methionine => S-Adenosyl-L-homocysteine. S-Adenosyl-L-methionine + DNA cytosine <=> S-Adenosyl-L-homocysteine + 5-Methylcytosine in DNA (R04858, EC 2.1.1.37). Catalysed by DNA (cytosine-5)-methyltransferase 1: hpaIIM (HPF_11760), bspRIM (HPF_11785).
3) S-Adenosyl-L-homocysteine => L-Homocysteine. S-Adenosyl-L-homocysteine + H2O <=> Adenosine + L-Homocysteine (R00192, EC 3.13.2.1). Catalysed by adenosylhomocysteinase: ahcY (HPF_20945).
4) L-Serine + L-Homocysteine => L-Cystathionine. Reaction R01290. No gene is listed for this step.

## Further reactions
Betaine aldehyde => Betaine. Betaine aldehyde + NAD+ + H2O <=> Betaine + NADH + 2 H+ (R02565, EC 1.2.1.8). Catalysed by betaine-aldehyde dehydrogenase: gbsA (HPF_15795).
Betaine aldehyde => Betaine. Betaine aldehyde + NADP+ + H2O <=> Betaine + NADPH + 2 H+ (R02566, EC 1.2.1.8). Catalysed by betaine-aldehyde dehydrogenase: gbsA.
5-Methyltetrahydrofolate <=> Tetrahydrofolate. 5-Methyltetrahydrofolate + L-Homocysteine <=> Tetrahydrofolate + L-Methionine (R00946, EC 2.1.1.13). Catalysed by 5-methyltetrahydrofolate--homocysteine methyltransferase: metH1 (HPF_01020), metH2 (HPF_01075).
Tetrahydrofolate <=> 5,10-Methylenetetrahydrofolate. [Protein]-S8-aminomethyldihydrolipoyllysine + Tetrahydrofolate <=> Dihydrolipoylprotein + 5,10-Methylenetetrahydrofolate + Ammonia (R04125, EC 2.1.2.10). Catalysed by glycine cleavage system T protein (aminomethyltransferase): gcvT (HPF_16545).
5,10-Methylenetetrahydrofolate <=> Dihydrofolate. dUMP + 5,10-Methylenetetrahydrofolate <=> Dihydrofolate + dTMP (R02101, EC 2.1.1.45). Catalysed by thymidylate synthase: thyA (HPF_17095).
Dihydrofolate <=> Tetrahydrofolate. Tetrahydrofolate + NAD+ <=> Dihydrofolate + NADH + H+ (R00936, EC 1.5.1.3). Catalysed by dihydrofolate reductase: folA (HPF_17105).
Dihydrofolate <=> Tetrahydrofolate. Tetrahydrofolate + NADP+ <=> Dihydrofolate + NADPH + H+ (R00939, EC 1.5.1.3). Catalysed by dihydrofolate reductase: folA.
5,10-Methylenetetrahydrofolate => 5-Methyltetrahydrofolate. 5-Methyltetrahydrofolate + NAD+ <=> 5,10-Methylenetetrahydrofolate + NADH + H+ (R07168, EC 1.5.1.54). Catalysed by methylenetetrahydrofolate reductase (NADH): metF (HPF_20935).
5,10-Methenyltetrahydrofolate => Folinic acid. Folinic acid <=> 5,10-Methenyltetrahydrofolate + H2O (R02300, EC 2.1.2.10). Catalysed by glycine cleavage system T protein (aminomethyltransferase): gcvT.
Folinic acid => 5,10-Methenyltetrahydrofolate. ATP + Folinic acid + H+ <=> ADP + Orthophosphate + 5,10-Methenyltetrahydrofolate (R02301, EC 6.3.3.2). Catalysed by 5-formyltetrahydrofolate cyclo-ligase: HPF_20580.
5,10-Methenyltetrahydrofolate => Tetrahydrofolate. 5'-Phosphoribosylglycinamide + 5,10-Methenyltetrahydrofolate + H2O <=> 5'-Phosphoribosyl-N-formylglycinamide + Tetrahydrofolate (R04326, EC 2.1.2.2). Catalysed by phosphoribosylglycinamide formyltransferase 1: purN (HPF_19025).
10-Formyltetrahydrofolate => Tetrahydrofolate. 10-Formyltetrahydrofolate + H2O <=> Formate + Tetrahydrofolate (R00944, EC 3.5.1.10). Catalysed by formyltetrahydrofolate deformylase: purU (HPF_02690).
10-Formyltetrahydrofolate <=> Tetrahydrofolate. 10-Formyltetrahydrofolate + 5'-Phosphoribosylglycinamide <=> Tetrahydrofolate + 5'-Phosphoribosyl-N-formylglycinamide (R04325, EC 2.1.2.2). Catalysed by phosphoribosylglycinamide formyltransferase 1: purN.
10-Formyltetrahydrofolate <=> Tetrahydrofolate. 10-Formyltetrahydrofolate + 1-(5'-Phosphoribosyl)-5-amino-4-imidazolecarboxamide <=> Tetrahydrofolate + 1-(5'-Phosphoribosyl)-5-formamido-4-imidazolecarboxamide (R04560, EC 2.1.2.3). Catalysed by phosphoribosylaminoimidazolecarboxamide formyltransferase / IMP cyclohydrolase: purH (HPF_04445).
Folate => Tetrahydrofolate. Tetrahydrofolate + 2 NAD+ <=> Folate + 2 NADH + 2 H+ (R00937, EC 1.5.1.3). Catalysed by dihydrofolate reductase: folA.
Folate => Tetrahydrofolate. Tetrahydrofolate + 2 NADP+ <=> Folate + 2 NADPH + 2 H+ (R00940, EC 1.5.1.3). Catalysed by dihydrofolate reductase: folA.
Folate <=> Dihydrofolate. Dihydrofolate + NAD+ <=> Folate + NADH + H+ (R02235, EC 1.5.1.3). Catalysed by dihydrofolate reductase: folA.
Folate <=> Dihydrofolate. Dihydrofolate + NADP+ <=> Folate + NADPH + H+ (R02236, EC 1.5.1.3). Catalysed by dihydrofolate reductase: folA.

## Other genes on the map
gcvP (HPF_16555): Glycine dehydrogenase (decarboxylating) [K00281; EC 1.4.4.2]
lpdA (HPF_10515): Dihydrolipoyl dehydrogenase [K00382; EC 1.8.1.4]
lpd (HPF_10580): Dihydrolipoyl dehydrogenase [K00382; EC 1.8.1.4]
gcvH (HPF_16550): Glycine cleavage system H protein [K02437]

## Modules complete in this genome
Tetrahydrofolate biosynthesis, GTP => THF (M00126)
Glycine cleavage system (M00621)
